EMBL GEMs Teredinibacter turnerae T7901, a genome-scale metabolic model of Teredinibacter turnerae T7901: subsystems with one or two reactions
The model file names no subsystems; reactions are grouped by the subsystem or pathway that their identifiers have in BiGG, VMH, KEGG or MetaCyc, so a group may be only a fragment of its pathway.

Tyrosine metabolism
1. 5 carboxy 2 oxohept 3 enedioate decarboxylation
   H+ + 5-Carboxy-2-oxohept-3-enedioate -> CO2 + 2-Hydroxyhepta-2-4-dienedioate  (cytosol)
2. 2-oxo-hept-3-ene-1,7-dioate hydratase, EC 4.2.1.-
   H2O + 2-Oxohept-3-ene-1,7-dioate -> 2,4-Dihydroxyhept-2-enedioate  (cytosol)
   Genes: WP_015818115.1

Pyruvate Met
1. Acylphosphatase (2), EC 3.6.1.7
   Acetyl phosphate + H2O -> Acetate + H+ + Phosphate  (cytosol)
   Genes: WP_026337501.1

Coenzymes and prosthetic groups
1. 4 amino 5 hydroxymethyl 2 methylpyrimidine synthetase
   5-amino-1-(5-phospho-D-ribosyl)imidazole + H2O -> 4-Amino-5-hydroxymethyl-2-methylpyrimidine + Glycolaldehyde + 0.5 O2 + Phosphate  (cytosol)

IMP Biosynthesis
1. Phosphoribosylaminoimidazole carboxylase, EC 4.1.1.21
   5-amino-1-(5-phospho-D-ribosyl)imidazole + CO2 <-> 5-amino-1-(5-phospho-D-ribosyl)imidazole-4-carboxylate + H+  (cytosol)
   Genes: WP_015819290.1

Glycerolipid metabolism
1. Alcohol dehydrogenase  glycerol  NADP, EC 1.1.1.72
   D-Glyceraldehyde + H+ + NADPH -> Glycerol + NADP+  (cytosol)
   Genes: WP_015816797.1 or WP_015817611.1
2. D-Glyceraldehyde dehydrogenase, EC 1.2.1.3
   D-Glyceraldehyde + H2O + NAD+ -> (R)-Glycerate + 2 H+ + NADH  (cytosol)
   Genes: WP_015818163.1

Sulfur metabolism
1. Aminoacetaldehyde oxidation
   Aminoacetaldehyde + H2O + NAD+ -> Glycine + 2 H+ + NADH  (cytosol)
   Genes: WP_015818163.1
2. Adenosine 5'-phosphosulfate reductase;, EC 1.8.4.10
   Adenosine 5'-phosphosulfate + Reduced thioredoxin -> AMP + 2 H+ + Sulfite + Oxidized thioredoxin  (cytosol)
   Genes: WP_015817294.1

Ubiquinone Biosynthesis
1. S-adenosylmethione:2-demthylmenaquinone methyltransferase (menaquinone 8)
   2-Demethylmenaquinone 8 + S-Adenosyl-L-methionine + H+ -> S-Adenosyl-L-homocysteine + Menaquinol 8  (cytosol)
   Genes: WP_041590257.1

Starch and sucrose metabolism
1. Beta-glucosidase, EC 3.2.1.74
   H2O + Cellobiose -> 2 D-Glucose  (cytosol)
   Genes: WP_015819929.1

Butanoate metabolism
1. R R  butanediol dehydrogenase, EC 1.1.1.4
   NAD+ + R R 2 3 Butanediol <-> H+ + NADH + R Acetoin  (cytosol)
   Genes: WP_015817187.1
2. HCO3 equilibration reaction, EC 4.2.1.1
   CO2 + H2O <-> H+ + Bicarbonate  (cytosol)
   Genes: WP_015817027.1 or WP_015820089.1 (can also be spontaneous)

Aromatic Compound degradation
1. Benzaldehyde dehydrogenase, EC 1.2.1.29
   H2O + NAD+ + Benzaldehyde -> 2 H+ + NADH + Benzoate  (cytosol)
   Genes: WP_041590137.1
2. VNDH 2, EC 1.2.1.64
   H2O + NAD+ + 4-Hydroxybenzaldehyde -> 4-Hydroxybenzoate + 2 H+ + NADH  (cytosol)
   Genes: WP_041590137.1

Cellulose Metabolism
1. Cellobiose phosphorylase, EC 2.4.1.20
   Phosphate + Cellobiose <-> D-Glucose 1-phosphate + D-Glucose  (cytosol)
   Genes: WP_015819390.1
2. Endoglucanase (beta-1,4 glc) (extracellular)
   124 H2O + Celluose (n=500 repeating units, beta-1,4 glc) -> 125 Cellulose (n=4 repeating units)  (extracellular space)
   Genes: WP_015820290.1

Pyrimidine metabolism
1. DCTP deaminase, EC 3.5.4.13
   CTP + H+ + H2O -> Ammonium + UTP  (cytosol)
   Genes: WP_015817641.1
2. Pyruvate kinase(5), EC 2.7.1.40
   H+ + IDP + Phosphoenolpyruvate -> ITP + Pyruvate  (cytosol)
   Genes: WP_015818754.1

Purine metabolism
1. Deoxyguanosine kinase, EC 2.7.1.113, 2.7.1.145, 2.7.1.74
   ATP + Deoxyguanosine -> ADP + DGMP + H+  (cytosol)
   Genes: WP_015817174.1

Folate biosynthesis
1. Dihydroneopterin aldolase
   Dihydroneopterin -> Glycolaldehyde + 2 Amino 4 hydroxy 6 hydroxymethyl 7 8 dihydropteridine  (cytosol)
   Genes: WP_015818569.1
2. Dihydropteroate synthase
   4-Aminobenzoate + 2 Amino 4 hydroxy 6 hydroxymethyl 7 8 dihydropteridine -> Dihydropteroate + H2O  (cytosol)
   Genes: WP_015820602.1

Riboflavin metabolism
1. GTP cyclohydrolase II
   GTP + 3 H2O -> Formate + 2 H+ + Diphosphate + 2 5 Diamino 6 hydroxy 4 5 phosphoribosylamino pyrimidine  (cytosol)
   Genes: WP_015817847.1 or WP_015820108.1
2. Diaminohydroxyphosphoribosylaminopyrimidine deaminase
   H+ + H2O + 2 5 Diamino 6 hydroxy 4 5 phosphoribosylamino pyrimidine -> 5-Amino-6-(5'-phosphoribosylamino)uracil + Ammonium  (cytosol)
   Genes: WP_015816939.1

Fatty Acid Degradation
1. Fatty acid  CoA ligase  tetradecanoate
   ATP + CoA + Tetradecanoate (n-C14:0) -> AMP + Diphosphate + Tetradecanoyl-CoA (n-C14:0CoA)  (cytosol)
   Genes: WP_015818306.1 or WP_015818632.1 or WP_015820651.1

Iron uptake and metabolism
1. Flavodoxin reductase (NADPH)
   2 Flavodoxin semi oxidized + NADPH -> 2 Flavodoxin reduced + H+ + NADP+  (cytosol)
   Genes: (WP_015819854.1 and WP_015820410.1) or (WP_015819854.1 and WP_018015492.1)

Galactose metabolism
1. Beta-glucuronidase (tryptophanyl)
   H2O + Tryptophanyl-beta-D-glucuronide -> D-Glucuronate + H+ + L-Tryptophan  (cytosol)
2. Glucuronosyltransferase (tryptophanyl)
   L-Tryptophan + UDP-D-glucuronate <-> UDP + Tryptophanyl-beta-D-glucuronide  (cytosol)

Glyoxylate and dicarboxylate metabolism
1. Glycolate oxidase, EC 1.1.3.15
   Glycolate + O2 -> Glyoxylate + Hydrogen peroxide  (cytosol)
   Genes: WP_015818061.1
2. Glyoxylate oxidase
   Glyoxylate + H2O + NAD+ -> 2 H+ + NADH + Oxalate  (cytosol)
   Genes: WP_015818163.1

Glyoxylate Metabolism
1. Glycerate kinase, EC 2.7.1.31
   ATP + (R)-Glycerate -> 3-Phospho-D-glycerate + ADP + H+  (cytosol)
   Genes: WP_041590251.1
2. Glycolate dehydrogenase (NAD), EC 1.1.1.79
   Glyoxylate + H+ + NADH -> Glycolate + NAD+  (cytosol)
   Genes: WP_015818175.1

Glutathione metabolism
1. Glutathione peridoxase, EC 1.11.1.9
   2 Reduced glutathione + Hydrogen peroxide -> Oxidized glutathione + 2 H2O  (cytosol)
   Genes: WP_015818323.1 or WP_015819917.1

Lipids
1. B-ketoacyl synthetase (n-C14:0), EC 2.3.1.41
   Acetyl-CoA + 17 H+ + 6 Malonyl-CoA + 12 NADPH -> 6 CO2 + 7 CoA + 5 H2O + 12 NADP+ + Tetradecanoate (n-C14:0)  (cytosol)
   Genes: WP_015818781.1 and WP_041590259.1

Fatty acid elongation
1. B-ketoacyl synthetase (palmitate, n-C16:0), EC 2.3.1.85
   Acetyl-CoA + 20 H+ + 7 Malonyl-CoA + 14 NADPH -> 7 CO2 + 8 CoA + 6 H2O + Hexadecanoate (n-C16:0) + 14 NADP+  (cytosol)
   Genes: WP_015818781.1 and WP_041590259.1

Respiratory chain
1. LDH D1
   D-Lactate + Menaquinone 6 -> Pyruvate + Menaquinol 6  (cytosol)
   Genes: WP_015818061.1
2. NADPHQR
   H+ + NADPH + Menaquinone 6 -> NADP+ + Menaquinol 6  (cytosol)
   Genes: WP_015819986.1

Laminarine Metabolism
1. Laminaribiase
   H2O + Laminaribiose -> 2 D-Glucose  (cytosol)
   Genes: WP_015819929.1
2. Laminarinase (extracellular)
   14 H2O + Laminarin (n=30 repeat units, beta -1,3 glc) -> 15 Laminaribiose  (extracellular space)
   Genes: WP_015819560.1

Other
1. Ammomnium proton dissociation
   H+ + Ammonia <-> Ammonium  (cytosol)
   Genes: none (spontaneous)

Biomass and maintenance functions
1. Nucleoside-triphosphatase (ATP), EC 3.6.4.9
   ATP + H2O -> ADP + H+ + Phosphate  (cytosol)
   Genes: WP_015817846.1 or WP_015820043.1 or WP_037987790.1
2. ATP maintenance requirement, EC 3.6.1.15, 3.6.1.3, 3.6.1.5
   ATP + H2O -> ADP + H+ + Phosphate  (cytosol)
   Genes: none (spontaneous)

Nitrite metabolism
1. NTRARz
   Nitrate + Reduced thioredoxin -> H2O + Nitrite + Oxidized thioredoxin  (cytosol)
   Genes: WP_015820175.1

Gluconeogenesis
1. Pyruvate dehydrogenase (lipoamide), EC 1.2.4.1
   H+ + Pyruvate + Lipoamide -> CO2 + S-Acetyldihydrolipoamide  (cytosol)
   Genes: WP_015817967.1
2. Pyruvate dehydrogenase (dihydrolipoamide) reversible, EC 2.3.1.12
   CoA + S-Acetyldihydrolipoamide <-> Acetyl-CoA + Dihydrolipoamide  (cytosol)
   Genes: WP_015818543.1

Propanoate metabolism
1. Propionyl-CoA carboxylase, EC 6.4.1.3
   ATP + Bicarbonate + Propanoyl-CoA -> ADP + H+ + (S)-Methylmalonyl-CoA + Phosphate  (cytosol)

Respiration
1. Polyphosphate kinase
   ATP + Diphosphate -> ADP + Inorganic triphosphate  (cytosol)
   Genes: WP_015818233.1 or WP_015820340.1
2. Polyphosphate kinase
   ATP + Phosphate -> ADP + Diphosphate  (cytosol)
   Genes: WP_015820340.1

Nucleotides
1. Sulfate adenylyltransferase, EC 2.7.7.4
   ATP + H+ + Sulfate -> Adenosine 5'-phosphosulfate + Diphosphate  (cytosol)
   Genes: WP_015820775.1 and WP_038003297.1

Secondary transporters
1. D sorbitol transport in via proton symport
   H+ [extracellular space] + D-Sorbitol [extracellular space] -> H+ [cytosol] + D-Sorbitol [cytosol]
   Genes: WP_015816983.1

Glycine, serine and threonine metabolism
1. SER AL, EC 4.3.1.19
   L-Serine -> H+ + Pyruvate + Ammonia  (cytosol)
   Genes: WP_015816947.1

Glycogen and sucrose metabolism
1. Sucrose phosphate synthase, EC 2.4.1.14
   D-Fructose 6-phosphate + UDPglucose -> H+ + Sucrose 6-phosphate + UDP  (cytosol)
   Genes: WP_015817583.1

SUCC transport
1. Succinate transport via ABC system
   ATP [cytosol] + H2O [cytosol] + Succinate [extracellular space] -> ADP [cytosol] + H+ [cytosol] + Phosphate [cytosol] + Succinate [cytosol]
   Genes: WP_015819028.1

Cofactor and Prosthetic Group Metabolism
1. Hydrogen peroxide reductase (thioredoxin), EC 1.11.1.16
   Hydrogen peroxide + Reduced thioredoxin -> 2 H2O + Oxidized thioredoxin  (cytosol)
   Genes: WP_015818323.1 or (WP_012779315.1 and WP_015818262.1) or (trxA [WP_015818186_1] and WP_015820314.1)

Tryptophan metabolism
1. Tryptophan transaminase, EC 2.6.1.27
   2-Oxoglutarate + L-Tryptophan <-> L-Glutamate + Indolepyruvate  (cytosol)
   Genes: WP_015816916.1

Aminosugar metabolism
1. UDP-N-acetyl-D-glucosamine 2-epimerase (Hydrolysis), EC 5.1.3.7
   H2O + UDP-N-acetyl-D-glucosamine -> N-Acetyl-D-mannosamine + H+ + UDP  (cytosol)
   Genes: WP_015818296.1

UREA CYCLE
1. Urease, EC 3.5.1.5
   2 H+ + H2O + Urea -> CO2 + 2 Ammonium  (cytosol)
   Genes: WP_015817468.1 and WP_015818623.1 and WP_015820988.1

Transport, ABC system
1. Urea transport via ABC system (periplasm)
   ATP [cytosol] + H2O [cytosol] + Urea [periplasm] -> ADP [cytosol] + H+ [cytosol] + Phosphate [cytosol] + Urea [cytosol]
   Genes: WP_015816934.1 and WP_015817175.1 and WP_015817387.1 and WP_015817963.1 and urtD [WP_015820537_1]